MapMan bin: RNA biosynthesis > organelle machinery > transcriptional regulation
Species: Oropetium thomaeum
Database: MapMan bin assignment (PLAZA 5.0)
Identifier: 15.6.2
Parent bin: RNA biosynthesis > organelle machinery
Child terms with annotated genes: RNA biosynthesis > organelle machinery > transcriptional regulation > basal transcription factor (Sigma) (6); RNA biosynthesis > organelle machinery > transcriptional regulation > transcription factor (mTERF) (35)

RNA biosynthesis > organelle machinery > transcriptional regulation > basal transcription factor (Sigma) (6):
Ot_Chr4_g00837, Ot_Chr4_g23616, Ot_Chr5_gn36208, Ot_Chr5_gn36274, Ot_Chr9_g23198, Ot_Un137_g04041

RNA biosynthesis > organelle machinery > transcriptional regulation > transcription factor (mTERF) (35):
Ot_Chr7_gn38012, Ot_Chr7_g13353, Ot_Chr5_g05129, Ot_Chr5_gn36009, Ot_Chr1_gn31457, Ot_Chr2_g06397, Ot_Chr2_gn32505, Ot_Chr4_g19625, Ot_Un96_gn41168, Ot_Chr4_gn34933, Ot_Chr6_gn36747, Ot_Chr10_g25560, Ot_Chr2_g15880, Ot_Chr6_g01826, Ot_Chr9_g02428, Ot_Chr9_g14763, Ot_Chr3_gn33899, Ot_Chr9_g14797, Ot_Chr3_g12811, Ot_Chr4_g24868, Ot_Chr1_g02683, Ot_Chr5_g05088, Ot_Chr1_gn31660, Ot_Chr2_g17249, Ot_Chr7_g16638,
Ot_Chr7_g22493, Ot_Chr1_g04215, Ot_Chr4_g07784, Ot_Chr5_gn36026, Ot_Chr5_g05121, Ot_Chr2_gn32509, Ot_Chr1_g04423, Ot_Chr1_g04218, Ot_Chr2_gn32130, Ot_Chr1_g04217
